AMP biosynthesis via de novo pathway in Mesorhizobium muleiense

Class: Purine metabolism. Proteins placed by automatic annotation (unreviewed entries).

Sub-pathway: AMP from IMP
Step 1 of 2: adenylosuccinate synthase (EC 6.3.4.4). Genes: purA (SAMN05428953_105257, A0A1G8SLN4)
  IMP + L-aspartate + GTP = N(6)-(1,2-dicarboxyethyl)-AMP + GDP + phosphate + 2 H(+) [RHEA:15753]
Step 2 of 2: adenylosuccinate lyase (EC 4.3.2.2). Genes: SAMN05428953_102434 (A0A1G8M332)
  (2S)-2-[5-amino-1-(5-phospho-beta-D-ribosyl)imidazole-4-carboxamido]succinate = 5-amino-1-(5-phospho-beta-D-ribosyl)imidazole-4-carboxamide + fumarate [RHEA:23920]
  N(6)-(1,2-dicarboxyethyl)-AMP = fumarate + AMP [RHEA:16853]
